Redox Metabolism in Streptomyces collinus Tu 365
Subsystem of EMBL GEMs Streptomyces collinus Tu 365, a genome-scale metabolic model of Streptomyces collinus Tu 365. It holds 6 reactions and 8 genes.
The model file names no subsystems; reactions are grouped by the subsystem or pathway that their identifiers have in BiGG, VMH, KEGG or MetaCyc, so a group may be only a fragment of its pathway.

1. Aldehyde dehydrogenase  formaldehyde  NAD (ALDD1), EC 1.2.1.46
   Formaldehyde + H2O + NAD+ => Formate + 2 H+ + NADH  (cytosol)
   Genes: WP_020939073.1 or WP_020939194.1 or WP_020941394.1 or WP_020941853.1 or WP_020941880.1

2. BMNMSHS
   Mycothiol (reduced) + Bimane => 2 H+ + Bimane conjugated mycothiol (mtb)  (cytosol)

3. Cys-1D-myo-inositol 2-deoxy-D-glucopyranoside synthase (CIGAMS)
   ATP + L-Cysteine + 1D-myo-inositol 2-deoxy-D-glucopyranoside => AMP + 2 H+ + Diphosphate + Cys-1D-myo-inositol 2-deoxy-D-glucopyranoside  (cytosol)
   Genes: WP_020939020.1

4. Formyl coa hydrolase (FCOAH2), EC 3.1.2.10
   Formyl-CoA + H2O => CoA + Formate + H+  (cytosol)
   Genes: WP_020938483.1

5. MYCTR
   NADP+ + 2 Mycothiol (reduced) <=> H+ + NADPH + Mycothiol (oxidized - dimer)  (cytosol)
   Genes: WP_043475605.1

6. MYCTR2
   Oxidized glutathione + 2 Mycothiol (reduced) <=> 2 Reduced glutathione + Mycothiol (oxidized - dimer)  (cytosol)
   Genes: WP_043475605.1